Erythritol degradation in Methyloceanibacter caenitepidi

Class: Carbohydrate metabolism. Proteins placed by automatic annotation (unreviewed entries).

Member: L-erythrulose-1-phosphate isomerase (EC 5.3.1.33). Genes: tpiA (GL4_2116, A0A0A8K6C6)
  L-erythrulose 1-phosphate = D-erythrulose 4-phosphate [RHEA:49588]
